# Pentose and glucuronate interconversions - Corynebacterium anserum
KEGG pathway cans00040
Organism: Corynebacterium anserum (Prokaryotes > Bacteria > Actinomycetota > Corynebacterium)
Genes are placed on KEGG's reference pathway by orthology. The organism may not use every step.
Class: Metabolism > Carbohydrate metabolism

Reactions
  UDP-glucose <=> UDP-glucuronate. UDP-glucose + H2O + 2 NAD+ <=> UDP-glucuronate + 2 NADH + 2 H+ (R00286, EC 1.1.1.22). Catalysed by UDPglucose 6-dehydrogenase: GP473_00795.
  D-Xylulose <=> D-Xylulose 5-phosphate. ATP + D-Xylulose <=> ADP + D-Xylulose 5-phosphate (R01639, EC 2.7.1.17). Catalysed by xylulokinase: GP473_02705.
  D-Glucose 1-phosphate => UDP-glucose. UTP + D-Glucose 1-phosphate <=> Diphosphate + UDP-glucose (R00289, EC 2.7.7.9). Catalysed by UTP--glucose-1-phosphate uridylyltransferase: GP473_06820.
  D-Ribulose 5-phosphate <=> D-Xylulose 5-phosphate (R01529, EC 5.1.3.1). Catalysed by ribulose-phosphate 3-epimerase: rpe (GP473_04605).
